# Amino acid metabolism > biosynthesis > glutamate family > histidine > imidazoleglycerol-phosphate dehydratase

Organism: Eragrostis curvula
Source: MapMan bin assignment (PLAZA 5.0)

Genes assigned to this bin (1):
- EJB05_38302

Identifier: 4.1.1.2.6
Parent bin: Amino acid metabolism > biosynthesis > glutamate family > histidine
